Glyoxylate cycle in Sphaerisporangium album

Class: Carbohydrate metabolism. Proteins placed by automatic annotation (unreviewed entries).

Sub-pathway: (S)-malate from isocitrate
Step 2 of 2: malate synthase (EC 2.3.3.9). Genes: DQ384_03545 (A0A367FRN1)
  glyoxylate + acetyl-CoA + H2O = (S)-malate + CoA + H(+) [RHEA:18181]
